Pathway: Sulfur relay system - Thioalkalivibrio paradoxus
KEGG pathway tti04122
Organism: Thioalkalivibrio paradoxus (Prokaryotes > Bacteria > other Gammaproteobacteria > Thioalkalivibrio)
Projected from a reference pathway through KEGG orthologs, so not all of it need apply to this organism.
Class: Genetic Information Processing > Folding, sorting and degradation

[Interactions and regulation (reference wiring, genes placed by orthology)]
  THITH_16475 [iscS] activates THITH_03590 [tusA].
  THITH_03590 [tusA] activates THITH_11990 [tusD].
  THITH_11990 [tusD] activates THITH_11995 [tusC] and THITH_07570 [tusE]/THITH_11960 [tusE].
  THITH_07570 [tusE]/THITH_11960 [tusE] activates mnmA by binding.
  THITH_01495 [moaD] binds THITH_14825 [moeB].
  THITH_01495 [moaD] activates THITH_01490 [MOCS2B].
  THITH_16475 [iscS] activates THITH_14825 [moeB].
  THITH_12000 [tusB] activates THITH_11995 [tusC].

[Genes]
  THITH_16475: cysteine desulfurase [K04487; EC 2.8.1.7]
  THITH_03590: response regulator SirA [K04085; EC 2.8.1.-]
  THITH_12000: sulfur relay protein TusB/DsrH [K07237]
  THITH_11995: sulfur oxidoreductase [K07236]
  THITH_11990: sulfurtransferase [K07235; EC 2.8.1.-]
  THITH_07570: sulfite reductase [K11179; EC 2.8.1.-]
  THITH_11960: DsrC [K11179; EC 2.8.1.-]
  mnmA (THITH_08780): thiouridylase [K00566; EC 2.8.1.13]
  THITH_01490: molybdopterin converting factor [K03635; EC 2.8.1.12]
  THITH_01340: molybdenum cofactor biosynthesis protein MoaA [K03639; EC 4.1.99.22]
  THITH_02070: radical SAM protein [K03639; EC 4.1.99.22]
  THITH_01495: molybdopterin converting factor [K03636]
  THITH_14825: molybdopterin biosynthesis protein MoeB [K21029; EC 2.7.7.80]
  moaC (THITH_01500): molybdenum cofactor biosynthesis protein MoaC [K03637; EC 4.6.1.17]
  THITH_12290: molybdopterin adenylyltransferase [K03831; EC 2.7.7.75]
  THITH_01180: sulfur carrier protein ThiS [K03154]
